Path2Models BMID000000141562: Biosynthesis of unsaturated fatty acids
Organism: Burkholderia sp. (strain CCGE1003)
9 reactions and 28 genes.
The model assigns no subsystems; reactions are grouped by the KEGG pathway of their KEGG reaction, so a group may be only a fragment of its pathway. Arrows are two-way because the pipeline did not curate directions.

reaction | equation | compartment | EC | gene rule | PMID
R07764 | H2O + (2E)-Octadecenoyl-[acp] <-> 3-Hydroxyoctadecanoyl-[acp] | intracellular | 4.2.1.134 | BC1003_1299 or BC1003_3400 | -
R07763 | H(+) + 3-Oxostearoyl-[acp] + NADPH <-> 3-Hydroxyoctadecanoyl-[acp] + NADP(+) | intracellular | 1.1.1.100 | BC1003_0924 or BC1003_1812 or BC1003_1954 or BC1003_2208 or BC1003_2361 or BC1003_2518 or BC1003_2649 or BC1003_3397 or BC1003_3531 or BC1003_3577 or BC1003_3578 or BC1003_3821 or BC1003_3888 or BC1003_5041 or BC1003_5542 | -
R07759 | H(+) + 3-oxooctadecanoyl-CoA(4-) + NADPH <-> 3-hydroxyoctadecanoyl-CoA(4-) + NADP(+) | intracellular | 1.1.1.-, 1.1.1.211, 1.1.1.330 | BC1003_0924 or BC1003_1812 or BC1003_1954 or BC1003_2208 or BC1003_2361 or BC1003_2518 or BC1003_2649 or BC1003_3397 or BC1003_3531 or BC1003_3577 or BC1003_3578 or BC1003_3821 or BC1003_3888 or BC1003_5041 or BC1003_5542 | -
R07762 | CO(2) + 3-Oxostearoyl-[acp] + holo-[acyl-carrier protein] <-> carboxyacetyl-[acyl-carrier protein] + palmitoyl-[acyl-carrier protein] | intracellular | 2.3.1.179, 2.3.1.199, 2.3.1.41 | BC1003_2516 or BC1003_2648 or BC1003_2647 or BC1003_2651 | -
Palmitoyl-CoA hydrolase | H2O + palmitoyl-CoA <-> H(+) + palmitate + CoA | intracellular | 3.1.2.2, 3.1.2.22 | BC1003_0395 or BC1003_1626 or BC1003_1957 or BC1003_3068 | -
Stearoyl-CoA hydrolase | H2O + stearoyl-CoA(4-) <-> H(+) + CoA + stearate | intracellular | 3.1.2.2, 3.1.2.20 | BC1003_1626 | -
Acyl-[acyl-carrier-protein],hydrogen-donor:oxygen oxidoreductase | Oleoyl-[acyl-carrier protein] + 2 H2O + an oxidized electron acceptor <-> Octadecanoyl-[acyl-carrier protein] + AH2 + dioxygen | intracellular | 1.14.19.2 | BC1003_2738 | -
steroyl-CoA,hydrogen-donor:oxygen oxidoreductase | 2 H(+) + 2 ferrocytochrome b5 + stearoyl-CoA(4-) + dioxygen <-> 2 ferricytochrome b5 + 2 H2O + oleoyl-CoA(4-) | intracellular | 1.14.19.1 | BC1003_2738 or MetaCyc_GBXV_5582_MONOMER or MetaCyc_GBXV_2788_MONOMER | -
Oleoyl-CoA hydrolase | H2O + oleoyl-CoA(4-) <-> H(+) + CoA + oleate | intracellular | 3.1.2.-, 3.1.2.2, 3.1.2.20 | BC1003_1626 | -